Organism: Hymenobacter nivis. Proteins placed by automatic annotation (unreviewed entries).

Sub-pathway: nicotinate D-ribonucleotide from nicotinate
Step 1 of 1: nicotinate phosphoribosyltransferase (EC 6.3.4.21). Genes: DDQ68_17420 (A0A2Z3GMF5), EAH73_13210 (A0A502GSS7)
  5-phospho-alpha-D-ribose 1-diphosphate + nicotinate + ATP + H2O = nicotinate beta-D-ribonucleotide + ADP + phosphate + diphosphate [RHEA:36163]

Sub-pathway: quinolinate from L-kynurenine
Step 1 of 3: kynurenine 3-monooxygenase (EC 1.14.13.9). Genes: kmo (DDQ68_14685, A0A2Z3GS98), kmo (EAH73_18700, A0A502GLQ2)
  L-kynurenine + NADPH + O2 + H(+) = 3-hydroxy-L-kynurenine + NADP(+) + H2O [RHEA:20545]
Step 2 of 3: kynureninase (EC 3.7.1.3). Genes: kynU (DDQ68_14385, A0A2Z3GNX0), kynU (EAH73_14565, A0A502GR61)
  L-kynurenine + H2O = anthranilate + L-alanine + H(+) [RHEA:16813]
  3-hydroxy-L-kynurenine + H2O = 3-hydroxyanthranilate + L-alanine + H(+) [RHEA:25143]
Step 3 of 3: 3-hydroxyanthranilate 3,4-dioxygenase (EC 1.13.11.6). Genes: nbaC (DDQ68_14390, A0A2Z3GJ95), nbaC (EAH73_14560, A0A502GT21)
  3-hydroxyanthranilate + O2 = (2Z,4Z)-2-amino-3-carboxymuconate 6-semialdehyde [RHEA:17953]

Sub-pathway: nicotinate D-ribonucleotide from quinolinate
Step 1 of 1: nicotinate-nucleotide diphosphorylase (carboxylating) (EC 2.4.2.19). Genes: nadC (DDQ68_15820, A0A2Z3GJW9), nadC (EAH73_17615, A0A502GM53)
  nicotinate beta-D-ribonucleotide + CO2 + diphosphate = quinolinate + 5-phospho-alpha-D-ribose 1-diphosphate + 2 H(+) [RHEA:12733]

Sub-pathway: deamido-NAD(+) from nicotinate D-ribonucleotide
Step 1 of 1: nicotinate-nucleotide adenylyltransferase (EC 2.7.7.18). Genes: nadD (DDQ68_12955, A0A2Z3GML6), nadD (EAH73_04735, A0A502GYD8)
  nicotinate beta-D-ribonucleotide + ATP + H(+) = deamido-NAD(+) + diphosphate [RHEA:22860]

Sub-pathway: NAD(+) from deamido-NAD(+) (L-Gln route)
Step 1 of 1: NAD(+) synthase (glutamine-hydrolyzing) (EC 6.3.5.1). Genes: nadE (DDQ68_19945, A0A2Z3H1H6), nadE (EAH73_03565, A0A502HFX9)
  deamido-NAD(+) + L-glutamine + ATP + H2O = L-glutamate + AMP + diphosphate + NAD(+) + H(+) [RHEA:24384]

Pathway: NAD(+) biosynthesis (cofactor biosynthesis) in Hymenobacter nivis.
